Organism: Plasmodium gonderi. Proteins placed by automatic annotation (unreviewed entries).

Other members. Genes: PGO_111140 (A0A1Y1JJT1)

Pathway: FMN biosynthesis (cofactor biosynthesis) in Plasmodium gonderi.
